Telomere Maintenance

Organism: Gallus gallus
Source: Reactome R-GGA-157579; GO: telomere maintenance (GO:0000723)

Inferred computationally, by protein orthology, from the curated human pathway; names of forms and residue numbers follow that pathway's proteins.

Part of: Chromosome Maintenance
Contains the pathways:
- Extension of Telomeres
- Inhibition of DNA recombination at telomere

Evidence (PubMed): 9353250, 3907856, 2780561, 9110970, 14685173, 15189140, 642006, 4507727, 9054505, 16166375, 3413114, 2342578, 2463488, 2805070, 4754905, 9252327, 7544491

Participating genes (sub-pathways included) (46): ACD, ANKRD28, ATRX, BLM, CCNA1, CCNA2, CDK2, CHTF18, CHTF8, CTC1, DAXX, DKC1, DNA2, DSCC1, FEN1, GAR1, LIG1, PCNA, POLA1, POLA2, POLD2, POLD3, POLD4, POT1, PPP6R3, PRIM1, PRIM2, RCJMB04_23h2, RFC1, RFC2, RFC3, RFC4, RFC5, RPA1, RPA2, RPA3, RTEL1, SHQ1, STN1, TEN1, TERF1, TERF2, TERF2IP, TERT, WRAP53, WRN